Cell death signalling via NRAGE, NRIF and NADE

Organism: Saccharomyces cerevisiae
Source: Reactome R-SCE-204998; GO: apoptotic signaling pathway (GO:0097190)

Inferred computationally, by protein orthology, from the curated human pathway; names of forms and residue numbers follow that pathway's proteins.

References, PMID: 12787561

Parent pathway: p75 NTR receptor-mediated signalling
Child pathways:
- NRAGE signals death through JNK

Participating genes (sub-pathways included) (4): EDE1, FUS2, LTE1, RHO5